Siroheme biosynthesis in Kineosphaera limosa NBRC 100340

Class: Porphyrin-containing compound metabolism. Proteins placed by automatic annotation (unreviewed entries).

Sub-pathway: sirohydrochlorin from precorrin-2
Step 1 of 1: precorrin-2 dehydrogenase (EC 1.3.1.76). Genes: cysG (KILIM_057_00270, K6WTF3)
  precorrin-2 + NAD(+) = sirohydrochlorin + NADH + 2 H(+) [RHEA:15613]
